Organism: Botryobasidium botryosum FD-172 SS1. Proteins placed by automatic annotation (unreviewed entries).

Sub-pathway: UMP from uridine
Step 1 of 1: uridine/cytidine kinase (EC 2.7.1.48). Genes: BOTBODRAFT_32740 (A0A067MHS2)
  uridine + ATP = UMP + ADP + H(+) [RHEA:16825]
  cytidine + ATP = CMP + ADP + H(+) [RHEA:24674]

Pathway: UMP biosynthesis via salvage pathway (pyrimidine metabolism) in Botryobasidium botryosum FD-172 SS1.
